EMBL GEMs Spiroplasma sabaudiense Ar 1343: Nucleotide Metabolism
Organism: Spiroplasma sabaudiense Ar 1343
3 reactions and 2 genes.
The model file names no subsystems; reactions are grouped by the subsystem or pathway that their identifiers have in BiGG, VMH, KEGG or MetaCyc, so a group may be only a fragment of its pathway.

1. Adenylate kinase (Inorganic triphosphate) (ADK2), EC 2.7.4.3
   AMP + Inorganic triphosphate <=> ADP + Diphosphate  (cytosol)
   Genes: WP_025251277.1

2. CTP synthase  NH3 (CTPS1), EC 6.3.4.2
   ATP + Ammonium + UTP => ADP + CTP + 2 H+ + Phosphate  (cytosol)
   Genes: WP_025251358.1

3. 5-Methylcytosine aminohydrolase (MCSNAH), EC 3.5.4.1
   H+ + H2O + 5-Methylcytosine <=> Ammonium + Thymine  (cytosol)

Genes: WP_025251277.1, WP_025251358.1